# COPS7B
Organism: Homo sapiens
Evidence: text mining, prediction, high-throughput screens or automatic expansion of pathway diagrams; not curated as such by hand
Identifier: Q9H9Q2
Protein name: COP9 signalosome complex subunit 7b

Text-mined or predicted regulation:
1. Transcription factors without a cited paper, each regulates transcription of COPS7B: CEBPA, CTCF, EGR1, ETS1, FOS, HNF4A, PRDM14, STAT1, TFAP2C [PAZAR, DoRothEA confidence D]; E2F4 [HOCOMOCO, PAZAR, DoRothEA confidence C]; KMT2B, SIX5, SP2, SREBF1, SRF, ZBTB11 [ReMap, DoRothEA confidence D]; THAP11 [HOCOMOCO, ReMap, DoRothEA confidence C]